Organism: Nocardioides immobilis. Proteins placed by automatic annotation (unreviewed entries).

Member: molybdopterin molybdotransferase (EC 2.10.1.1). Genes: D0Z08_28230 (A0A417XTC3), D0Z08_24135 (A0A417XVT5)
  adenylyl-molybdopterin + molybdate = Mo-molybdopterin + AMP + H(+) [RHEA:35047]
Member: GTP 3',8-cyclase (EC 4.1.99.22). Genes: moaA (D0Z08_18900, A0A417XYY4)
  GTP + AH2 + S-adenosyl-L-methionine = (8S)-3',8-cyclo-7,8-dihydroguanosine 5'-triphosphate + 5'-deoxyadenosine + L-methionine + A + H(+) [RHEA:49576]
Member: cyclic pyranopterin monophosphate synthase (EC 4.6.1.17). Genes: moaC (D0Z08_28210, A0A417XTQ2)
  (8S)-3',8-cyclo-7,8-dihydroguanosine 5'-triphosphate = cyclic pyranopterin phosphate + diphosphate [RHEA:49580]
Other members. Genes: D0Z08_28205 (A0A417XTA7)

Pathway: molybdopterin biosynthesis (cofactor biosynthesis) in Nocardioides immobilis.
